L-phenylalanine degradation in Fonsecaea erecta

Class: Amino-acid degradation. Proteins placed by automatic annotation (unreviewed entries).

Sub-pathway: acetoacetate and fumarate from L-phenylalanine
Step 6 of 6: fumarylacetoacetase (EC 3.7.1.2). Genes: AYL99_06170 (A0A178ZI53), AYL99_05796 (A0A178ZLV9)
  4-fumarylacetoacetate + H2O = acetoacetate + fumarate + H(+) [RHEA:10244]

Not placed at a step:
Other members. Genes: AYL99_10995 (A0A178Z483), AYL99_10464 (A0A178Z7M0), AYL99_08701 (A0A178Z9Z9), AYL99_06169 (A0A178ZGV6), AYL99_05442 (A0A178ZKW7), AYL99_05798 (A0A178ZN42), AYL99_05915 (A0A178ZNY2), AYL99_00129 (A0A178ZWT5)
